Urate degradation in Drosophila kikkawai

Class: Purine metabolism. Proteins placed by automatic annotation (unreviewed entries).

Sub-pathway: (S)-allantoin from urate
Step 1 of 3: factor independent urate hydroxylase (EC 1.7.3.3). Genes: Uro (A0A6P4J236)
  urate + O2 + H2O = 5-hydroxyisourate + H2O2 [RHEA:21368]
